Pyrroloquinoline quinone biosynthesis in Granulicella mallensis MP5ACTX8

Class: Cofactor biosynthesis. Proteins placed by automatic annotation (unreviewed entries).

Member: pyrroloquinoline-quinone synthase (EC 1.3.3.11). Genes: pqqC (AciX8_2593, G8P0A9)
  6-(2-amino-2-carboxyethyl)-7,8-dioxo-1,2,3,4,7,8-hexahydroquinoline-2,4-dicarboxylate + 3 O2 = pyrroloquinoline quinone + 2 H2O2 + 2 H2O + H(+) [RHEA:10692]
Member: PqqA peptide cyclase (EC 1.21.98.4). Genes: pqqE (AciX8_2595, G8P0B1)
  [PQQ precursor protein] + S-adenosyl-L-methionine = E-Y cross-linked-[PQQ precursor protein] + 5'-deoxyadenosine + L-methionine + H(+) [RHEA:56836]
Other members. Genes: pqqB (AciX8_2592, G8P0A8), AciX8_2594 (G8P0B0)
